# Taurine and hypotaurine metabolism - Eptesicus fuscus (big brown bat)
KEGG pathway efus00430
Organism: Eptesicus fuscus (big brown bat) (Eukaryotes > Animals > Mammals > Chiroptera)
Genes are placed on KEGG's reference pathway by orthology. The organism may not use every step.
Class: Metabolism > Metabolism of other amino acids

## Reactions
* L-Cysteine => 3-Sulfino-L-alanine. L-Cysteine + Oxygen <=> 3-Sulfino-L-alanine (R00893, EC 1.13.11.20). Catalysed by cysteine dioxygenase: CDO1 (103288705).
* L-Cysteate => Taurine. L-Cysteate <=> Taurine + CO2 (R01682, EC 4.1.1.15, 4.1.1.29). Catalysed by glutamate decarboxylase: GAD1 (103283327), GAD2 (103292614); sulfinoalanine decarboxylase / aspartate 1-decarboxylase: CSAD (103285337), GADL1 (103297179).
* Taurine => 5-L-Glutamyl-taurine. (5-L-Glutamyl)-peptide + Taurine <=> Peptide + 5-L-Glutamyl-taurine (R01687, EC 2.3.2.2). Catalysed by gamma-glutamyltranspeptidase / glutathione hydrolase: GGT7 (103293355), GGT6 (103299883); gamma-glutamyltranspeptidase / glutathione hydrolase / leukotriene-C4 hydrolase: GGT5 (103300334), 103300382.
* Taurine => Taurocholate. Choloyl-CoA + Taurine <=> CoA + Taurocholate (R03720, EC 2.3.1.65). Catalysed by bile acid-CoA:amino acid N-acyltransferase: BAAT (103286385).
* 3-Sulfino-L-alanine => Hypotaurine. 3-Sulfino-L-alanine <=> Hypotaurine + CO2 (R02466, EC 4.1.1.15, 4.1.1.29). Catalysed by glutamate decarboxylase: GAD1, GAD2; sulfinoalanine decarboxylase / aspartate 1-decarboxylase: CSAD, GADL1.
* Hypotaurine => Taurine. Hypotaurine + NADPH + H+ + Oxygen <=> Taurine + NADP+ + H2O (R12959, EC 1.8.1.-). Catalysed by dimethylaniline monooxygenase (N-oxide forming) / hypotaurine monooxygenase: 103289954, 103289955, 103289957, 129147975.
* Cysteamine => Hypotaurine. Cysteamine + Oxygen <=> Hypotaurine (R02467, EC 1.13.11.19). Catalysed by cysteamine dioxygenase: ADO (103289612).
